Organism: Bergeyella cardium. Proteins placed by automatic annotation (unreviewed entries).

Member: UDP-3-O-(3-hydroxymyristoyl)glucosamine N-acyltransferase (EC 2.3.1.191). Genes: lpxD (DBX24_07135, A0A6P1QY80)
  a UDP-3-O-[(3R)-3-hydroxyacyl]-alpha-D-glucosamine + a (3R)-hydroxyacyl-[ACP] = a UDP-2-N,3-O-bis[(3R)-3-hydroxyacyl]-alpha-D-glucosamine + holo-[ACP] + H(+) [RHEA:53836]

Pathway: LPS lipid A biosynthesis (bacterial outer membrane biogenesis) in Bergeyella cardium.
